Molybdopterin biosynthesis in Ciona intestinalis

Class: Cofactor biosynthesis. Proteins placed by automatic annotation (unreviewed entries).

Member: molybdopterin synthase (EC 2.8.1.12). Genes: LOC100183606 (F6ZA98)
  2 [molybdopterin-synthase sulfur-carrier protein]-C-terminal-Gly-aminoethanethioate + cyclic pyranopterin phosphate + H2O = molybdopterin + 2 [molybdopterin-synthase sulfur-carrier protein]-C-terminal Gly-Gly + 2 H(+) [RHEA:26333]
Member: molybdopterin molybdotransferase (EC 2.10.1.1); molybdopterin adenylyltransferase (EC 2.7.7.75). Genes: ENSCING00000002784.3 (F6ZYQ8), ENSCING00000021762.1 (H2XUG5)
  adenylyl-molybdopterin + molybdate = Mo-molybdopterin + AMP + H(+) [RHEA:35047]
  molybdopterin + ATP + H(+) = adenylyl-molybdopterin + diphosphate [RHEA:31331]
Member: cyclic pyranopterin monophosphate synthase (EC 4.6.1.17); GTP 3',8-cyclase (EC 4.1.99.22). Genes: ENSCING00000024130.1 (H2XNB1)
  (8S)-3',8-cyclo-7,8-dihydroguanosine 5'-triphosphate = cyclic pyranopterin phosphate + diphosphate [RHEA:49580]
  GTP + AH2 + S-adenosyl-L-methionine = (8S)-3',8-cyclo-7,8-dihydroguanosine 5'-triphosphate + 5'-deoxyadenosine + L-methionine + A + H(+) [RHEA:49576]
